EMBL GEMs Streptacidiphilus oryzae TH49: Pentose phosphate pathway
Organism: Streptacidiphilus oryzae TH49
10 reactions and 16 genes.
The model file names no subsystems; reactions are grouped by the subsystem or pathway that their identifiers have in BiGG, VMH, KEGG or MetaCyc, so a group may be only a fragment of its pathway.

reaction | equation | compartment | EC | gene rule | PMID
Glucose 6-phosphate dehydrogenase | D-Glucose 6-phosphate + NADP+ ⇌ 6-phospho-D-glucono-1,5-lactone + H+ + NADPH | cytosol | 1.1.1.49 | WP_037568631.1 or WP_051939852.1 | -
6-phosphogluconolactonase | 6-phospho-D-glucono-1,5-lactone + H2O → 6-Phospho-D-gluconate + H+ | cytosol | 3.1.1.31 | WP_037571768.1 | -
6-phosphogluconate dehydratase | 6-Phospho-D-gluconate → 2-Dehydro-3-deoxy-D-gluconate 6-phosphate + H2O | cytosol | 4.2.1.12 | WP_051940286.1 | -
2-dehydro-3-deoxy-phosphogluconate aldolase | 2-Dehydro-3-deoxy-D-gluconate 6-phosphate → Glyceraldehyde 3-phosphate + Pyruvate | cytosol | 4.1.2.55 | WP_037582103.1 | -
Transaldolase | Glyceraldehyde 3-phosphate + Sedoheptulose 7-phosphate ⇌ D-Erythrose 4-phosphate + D-Fructose 6-phosphate | cytosol | 2.2.1.2 | WP_037571762.1 | -
Transketolase | D-Erythrose 4-phosphate + D-Xylulose 5-phosphate ⇌ D-Fructose 6-phosphate + Glyceraldehyde 3-phosphate | cytosol | 2.2.1.1 | WP_037571761.1 or (WP_037576959.1 and WP_037576962.1) | -
Transketolase | Alpha-D-Ribose 5-phosphate + D-Xylulose 5-phosphate ⇌ Glyceraldehyde 3-phosphate + Sedoheptulose 7-phosphate | cytosol | 2.2.1.1 | WP_037571761.1 or (WP_037576959.1 and WP_037576962.1) | -
Phosphogluconate dehydrogenase | 6-Phospho-D-gluconate + NADP+ → CO2 + NADPH + D-Ribulose 5-phosphate | cytosol | 1.1.1.44 | WP_037568431.1 or WP_037574316.1 | -
Ribulose 5-phosphate 3-epimerase | D-Ribulose 5-phosphate ⇌ D-Xylulose 5-phosphate | cytosol | 5.1.3.1 | WP_037570734.1 | -
Ribose-5-phosphate isomerase | Alpha-D-Ribose 5-phosphate ⇌ D-Ribulose 5-phosphate | cytosol | 5.3.1.6 | WP_037573238.1 or WP_037573381.1 or WP_037576371.1 or WP_037582237.1 | -